Organism: Candidatus Desulforudis audaxviator MP104C. Proteins placed by automatic annotation (unreviewed entries).

Member: purine-nucleoside phosphorylase (EC 2.4.2.1). Genes: Daud_0647 (B1I2E1)
  a purine D-ribonucleoside + phosphate = a purine nucleobase + alpha-D-ribose 1-phosphate [RHEA:19805]

Pathway: purine nucleoside salvage (purine metabolism) in Candidatus Desulforudis audaxviator MP104C.
